Thiamine diphosphate biosynthesis in Thraustotheca clavata

Class: Cofactor biosynthesis. Proteins placed by automatic annotation (unreviewed entries).

Sub-pathway: thiamine phosphate from 4-amino-2-methyl-5-diphosphomethylpyrimidine and 4-methyl-5-(2-phosphoethyl)-thiazole
Step 1 of 1: thiamine phosphate synthase (EC 2.5.1.3). Genes: THRCLA_01174 (A0A1W0A9C8)
  2-[(2R,5Z)-2-carboxy-4-methylthiazol-5(2H)-ylidene]ethyl phosphate + 4-amino-2-methyl-5-(diphosphooxymethyl)pyrimidine + 2 H(+) = thiamine phosphate + CO2 + diphosphate [RHEA:47844]
  4-methyl-5-(2-phosphooxyethyl)-thiazole + 4-amino-2-methyl-5-(diphosphooxymethyl)pyrimidine + H(+) = thiamine phosphate + diphosphate [RHEA:22328]
  2-(2-carboxy-4-methylthiazol-5-yl)ethyl phosphate + 4-amino-2-methyl-5-(diphosphooxymethyl)pyrimidine + 2 H(+) = thiamine phosphate + CO2 + diphosphate [RHEA:47848]
